# Vitamin B6 metabolism - Sphingopyxis macrogoltabida 203
KEGG pathway smaz00750
Organism: Sphingopyxis macrogoltabida 203 (Prokaryotes > Bacteria > Alphaproteobacteria > Sphingopyxis)
Derived from the reference map by orthology, which does not show that the pathway is active here.
Class: Metabolism > Metabolism of cofactors and vitamins

[Pyridoxal phosphate biosynthesis, erythrose-4P => pyridoxal-P (module M00124, partly present)]
Step 1: D-Erythrose 4-phosphate <=> 4-Phospho-D-erythronate. Reaction R01825. No gene is listed for this step.
Step 2: 4-Phospho-D-erythronate <=> 2-Oxo-3-hydroxy-4-phosphobutanoate. Reaction R04210. No gene is listed for this step.
Step 3: 2-Oxo-3-hydroxy-4-phosphobutanoate <=> O-Phospho-4-hydroxy-L-threonine. O-Phospho-4-hydroxy-L-threonine + 2-Oxoglutarate <=> 2-Oxo-3-hydroxy-4-phosphobutanoate + L-Glutamate (R05085, EC 2.6.1.52). Catalysed by phosphoserine aminotransferase: LH19_02760.
Step 4: O-Phospho-4-hydroxy-L-threonine => 2-Amino-3-oxo-4-phosphonooxybutyrate. O-Phospho-4-hydroxy-L-threonine + NAD+ <=> 2-Amino-3-oxo-4-phosphonooxybutyrate + NADH + H+ (R05681, EC 1.1.1.262). Catalysed by 4-hydroxythreonine-4-phosphate dehydrogenase: pdxA (LH19_13200).
Step 5: 2-Amino-3-oxo-4-phosphonooxybutyrate => 3-Amino-2-oxopropyl phosphate. 2-Amino-3-oxo-4-phosphonooxybutyrate <=> 3-Amino-2-oxopropyl phosphate + CO2 (R07406, EC 1.1.1.262). Catalysed by 4-hydroxythreonine-4-phosphate dehydrogenase: pdxA.
Step 6: 3-Amino-2-oxopropyl phosphate => Pyridoxine phosphate. 3-Amino-2-oxopropyl phosphate + 1-Deoxy-D-xylulose 5-phosphate <=> Pyridoxine phosphate + Orthophosphate + 2 H2O (R05838, EC 2.6.99.2). Catalysed by pyridoxine 5-phosphate synthase: LH19_15050.
Step 7: Pyridoxine phosphate => Pyridoxal phosphate. Pyridoxine phosphate + Oxygen <=> Hydrogen peroxide + Pyridoxal phosphate (R00278, EC 1.4.3.5). Catalysed by pyridoxamine 5'-phosphate oxidase: LH19_03300.

[Further reactions]
- O-Phospho-4-hydroxy-L-threonine => 4-Hydroxy-L-threonine. O-Phospho-4-hydroxy-L-threonine + H2O <=> 4-Hydroxy-L-threonine + Orthophosphate (R05086, EC 4.2.3.1). Catalysed by threonine synthase: LH19_15005.
- Pyridoxine <=> Pyridoxal. Pyridoxine + Oxygen <=> Pyridoxal + Hydrogen peroxide (R01711, EC 1.4.3.5). Catalysed by pyridoxamine 5'-phosphate oxidase: LH19_03300.
- Pyridoxamine phosphate => Pyridoxal phosphate. Pyridoxamine phosphate + H2O + Oxygen <=> Pyridoxal phosphate + Ammonia + Hydrogen peroxide (R00277, EC 1.4.3.5). Catalysed by pyridoxamine 5'-phosphate oxidase: LH19_03300.
- Pyridoxamine <=> Pyridoxal. Pyridoxamine + H2O + Oxygen <=> Pyridoxal + Ammonia + Hydrogen peroxide (R01710, EC 1.4.3.5). Catalysed by pyridoxamine 5'-phosphate oxidase: LH19_03300.
